A KEGG organism pathway
Organism: Thermus scotoductus (Prokaryotes > Bacteria > Deinococcota > Thermus)
Projected from a reference pathway through KEGG orthologs, so not all of it need apply to this organism.

Reactions:
  3-[(3aS,4S,5R,7aS)-5-Hydroxy-7a-methyl-1-oxooctahydro-1H-inden-4-yl]-3-oxopropanoyl-CoA => Acetyl-CoA + (3aS,4S,5R,7aS)-5-Hydroxy-7a-methyl-1-oxooctahydro-1H-indene-4-carboxyl-CoA. 3-[(3aS,4S,5R,7aS)-5-Hydroxy-7a-methyl-1-oxooctahydro-1H-inden-4-yl]-3-oxopropanoyl-CoA + CoA <=> (3aS,4S,5R,7aS)-5-Hydroxy-7a-methyl-1-oxooctahydro-1H-indene-4-carboxyl-CoA + Acetyl-CoA (R13479, EC 2.3.1.16). Catalysed by acetyl-CoA acyltransferase: fadA1 (TSC_c08980), fadA2 (TSC_c13190).
  9-Carboxy-6-methyl-3,7-dioxononanoyl-CoA => Acetyl-CoA + 7-Carboxy-4-methyl-5-oxoheptanoyl-CoA. 9-Carboxy-6-methyl-3,7-dioxononanoyl-CoA + CoA <=> 7-Carboxy-4-methyl-5-oxoheptanoyl-CoA + Acetyl-CoA (R13483, EC 2.3.1.16). Catalysed by acetyl-CoA acyltransferase: fadA1, fadA2.
  (25R)-3-Oxocholest-4-en-26-oyl-CoA <=> (25S)-3-Oxocholest-4-en-26-oyl-CoA (R13462, EC 5.1.99.4). Catalysed by alpha-methylacyl-CoA racemase: TSC_c09000.
  3,24-Dioxocholest-4-en-26-oyl-CoA => Propanoyl-CoA + 3-Oxochol-4-en-24-oyl-CoA. 3,24-Dioxocholest-4-en-26-oyl-CoA + CoA <=> 3-Oxochol-4-en-24-oyl-CoA + Propanoyl-CoA (R13467, EC 2.3.1.16). Catalysed by acetyl-CoA acyltransferase: fadA1, fadA2.
  3,22-Dioxochol-4-en-24-oyl-CoA => Acetyl-CoA + 3-Oxopregnene-20-carboxyl-CoA. 3,22-Dioxochol-4-en-24-oyl-CoA + CoA <=> 3-Oxopregnene-20-carboxyl-CoA + Acetyl-CoA (R13471, EC 2.3.1.16). Catalysed by acetyl-CoA acyltransferase: fadA1, fadA2.

The pathway described above: Steroid degradation - Thermus scotoductus
KEGG pathway tsc00984
Class: Metabolism > Xenobiotics biodegradation and metabolism
